Pyruvate fermentation in Neisseria flavescens NRL30031/H210

Class: Fermentation. Proteins placed by automatic annotation (unreviewed entries).

Sub-pathway: formate from pyruvate
Step 1 of 1: formate C-acetyltransferase (EC 2.3.1.54). Genes: pflB (NEIFLAOT_01572, C0ENN5)
  formate + acetyl-CoA = pyruvate + CoA [RHEA:11844]
